# Bacillus licheniformis CP26

Carbohydrate-active enzymes of this genome, by CAZy family (locus or protein name [GenBank protein]).
Taxonomy ID: 1402
Lineage: cellular organisms; Bacteria; Bacillati; Bacillota; Bacilli; Caryophanales; Bacillaceae; Bacillus; Bacillus subtilis group
Glycoside Hydrolases (GH) in 57 proteins; GlycosylTransferases (GT) in 43 proteins; Polysaccharide Lyases (PL) in 8 proteins; Carbohydrate Esterases (CE) in 15 proteins; Carbohydrate-Binding Modules (CBM) in 24 proteins

GH1
  V5G22_08320 [WWA27642.1]
  V5G22_08400 [WWA27656.1]
  V5G22_05590 [WWA27179.1]
  V5G22_03725 [WWA28081.1]
  V5G22_16535 [WWA25177.1]
  V5G22_08545 [WWA27684.1]
GH3
  V5G22_06570 [WWA27351.1]
GH3+CBM92+CBM6
  V5G22_11650 [WWA24296.1]
GH4
  V5G22_01735 (MelA) [WWA26488.1]
  V5G22_05850 [WWA27226.1]
  V5G22_08945 (LicH) [WWA27759.1]
  V5G22_03195 (GlvA) [WWA26747.1]
GH5
  V5G22_19930 [WWA25808.1]
  V5G22_19935 [WWA25809.1]
GH5+CBM3
  V5G22_18915 [WWA28218.1]
GH9+CBM3
  V5G22_19945 [WWA25811.1]
GH12
  V5G22_12795 [WWA24508.1]
GH13
  V5G22_04250 (AmyS) [WWA26947.1]
  V5G22_03485 (TreC) [WWA26802.1]
  V5G22_12810 [WWA24511.1]
  V5G22_04210 [WWA26939.1]
GH18
  V5G22_05830 [WWA27222.1]
GH18+CBM5
  V5G22_05835 [WWA27223.1]
GH23
  V5G22_18325 [WWA25510.1]
  V5G22_01180 [WWA26384.1]
GH26
  V5G22_03860 [WWA26874.1]
GH28
  V5G22_11810 [WWA24326.1]
GH31
  V5G22_18765 [WWA25592.1]
  V5G22_11655 (YicI) [WWA24297.1]
GH32
  V5G22_10810 [WWA24138.1]
  V5G22_08495 [WWA27674.1]
  V5G22_09290 [WWA27821.1]
GH32+CBM66
  V5G22_15170 [WWA24935.1]
GH42
  V5G22_08000 [WWA27582.1]
  V5G22_00520 [WWA26264.1]
GH43
  V5G22_08290 [WWA28125.1]
  V5G22_00960 [WWA26342.1]
  V5G22_14145 [WWA24743.1]
GH43+CBM91
  V5G22_03150 [WWA26738.1]
  V5G22_03155 [WWA26739.1]
GH48
  V5G22_19940 [WWA25810.1]
GH51
  V5G22_14185 [WWA24749.1]
GH53
  V5G22_08005 [WWA27583.1]
GH65
  V5G22_04215 [WWA26940.1]
GH68
  V5G22_10815 [WWA24139.1]
GH73
  V5G22_10255 [WWA28005.1]
  V5G22_11365 [WWA24244.1]
GH105
  V5G22_00575 [WWA26275.1]
  V5G22_13485 [WWA24618.1]
GH126
  V5G22_08230 [WWA28124.1]
GH171
  V5G22_06575 [WWA27352.1]
GHnc
  V5G22_11355 [WWA24242.1]
  V5G22_21520 [WWA26106.1]
GT1
  V5G22_03275 [WWA26762.1]
  V5G22_19610 (YjiC) [WWA25751.1]
GT2
  V5G22_03430 [WWA26791.1]
  V5G22_09305 [WWA27824.1]
  V5G22_10370 [WWA28025.1]
  V5G22_10925 [WWA24160.1]
  V5G22_18560 [WWA25554.1]
  V5G22_08445 [WWA28128.1]
  V5G22_08215 [WWA27623.1]
  V5G22_10900 [WWA24155.1]
  V5G22_10915 [WWA24158.1]
  V5G22_08615 [WWA27697.1]
  V5G22_03060 [WWA26721.1]
GT4
  V5G22_10895 [WWA24154.1]
  V5G22_10375 [WWA28026.1]
  V5G22_13340 [WWA24591.1]
  V5G22_15995 [WWA25079.1]
  V5G22_10905 [WWA24156.1]
  V5G22_17395 (BshA) [WWA25337.1]
  V5G22_18305 [WWA25506.1]
  V5G22_10345 [WWA28021.1]
GT4+GT2
  V5G22_03435 [WWA26792.1]
GT4+GT4
  V5G22_10280 [WWA28009.1]
GT5
  V5G22_13165 (GlgA) [WWA24558.1]
GT8
  V5G22_09065 [WWA27781.1]
GT26
  V5G22_10265 [WWA28144.1]
GT28
  V5G22_20645 (MurG) [WWA25941.1]
  V5G22_12875 [WWA24524.1]
  V5G22_17665 [WWA25386.1]
GT35
  V5G22_13170 [WWA24559.1]
GT51
  V5G22_02010 [WWA26540.1]
  V5G22_09475 [WWA27855.1]
  V5G22_12675 [WWA28162.1]
  V5G22_17465 [WWA25350.1]
GT119
  V5G22_09245 [WWA27814.1]
  V5G22_04280 (RodA) [WWA26953.1]
  V5G22_20650 (SpovE) [WWA25942.1]
  V5G22_09240 [WWA27813.1]
  V5G22_20830 [WWA25976.1]
  V5G22_04275 (FtsW) [WWA26952.1]
GT122
  V5G22_10910 [WWA24157.1]
GTnc
  V5G22_03440 [WWA26793.1]
PL1
  V5G22_00410 [WWA26244.1]
  V5G22_08730 [WWA27718.1]
  V5G22_14030 [WWA24721.1]
PL3
  V5G22_10650 [WWA24108.1]
PL9
  V5G22_18880 [WWA25614.1]
PL11
  V5G22_00550 [WWA26270.1]
  V5G22_00535 [WWA26267.1]
PL26
  V5G22_00515 [WWA26263.1]
CE4
  V5G22_04255 [WWA26948.1]
  V5G22_06630 (PdaB) [WWA27357.1]
  V5G22_02290 [WWA26593.1]
  V5G22_19870 [WWA28228.1]
  V5G22_17055 [WWA25273.1]
  V5G22_03330 (PdaA) [WWA28079.1]
CE7
  V5G22_05630 [WWA27187.1]
CE8
  V5G22_11875 [WWA24337.1]
CE9
  V5G22_07735 (NagA) [WWA27538.1]
CE12
  V5G22_00540 [WWA26268.1]
  V5G22_08875 [WWA27745.1]
  V5G22_00565 [WWA26273.1]
  V5G22_00525 [WWA26265.1]
CE14
  V5G22_17390 (Bshb1) [WWA28208.1]
CEnc
  V5G22_15305 [WWA24959.1]
CBM34+GH13
  V5G22_04240 [WWA26945.1]
CBM48+GH13
  V5G22_13150 (GlgB) [WWA24555.1]
CBM50
  V5G22_21240 [WWA26055.1]
  V5G22_14735 (SafA) [WWA24853.1]
  V5G22_00730 [WWA26301.1]
  V5G22_17110 [WWA25284.1]
  V5G22_21475 [WWA26097.1]
  V5G22_14585 [WWA24825.1]
CBM50+CBM50
  V5G22_17075 [WWA25277.1]
  V5G22_02450 [WWA26623.1]
  V5G22_00895 [WWA26331.1]
  V5G22_18280 [WWA25501.1]
CBM50+CBM50+CBM50+CBM50
  V5G22_18005 [WWA25452.1]
CBM50+CBM50+GH18
  V5G22_07450 [WWA27489.1]
  V5G22_19590 [WWA25747.1]
CBM63
  V5G22_17970 [WWA25445.1]